One subsystem of EMBL GEMs Echinicola pacifica DSM 19836, a genome-scale metabolic model of Echinicola pacifica DSM 19836: 23 reactions and 21 genes.
The model file names no subsystems; reactions are grouped by the subsystem or pathway that their identifiers have in BiGG, VMH, KEGG or MetaCyc, so a group may be only a fragment of its pathway.

1. Adenylosuccinate synthase, EC 6.3.4.4
   L-Aspartate + GTP + IMP -> N6-(1,2-Dicarboxyethyl)-AMP + GDP + 2 H+ + Phosphate  (cytosol)
   Genes: WP_018476106.1

2. Adenylsuccinate lyase, EC 4.3.2.2
   N6-(1,2-Dicarboxyethyl)-AMP <-> AMP + Fumarate  (cytosol)
   Genes: WP_018475523.1

3. Adenylosuccinate lyase, EC 4.3.2.2
   (S)-2-[5-Amino-1-(5-phospho-D-ribosyl)imidazole-4-carboxamido]succinate <-> 5-Amino-1-(5-Phospho-D-ribosyl)imidazole-4-carboxamide + Fumarate  (cytosol)
   Genes: WP_018475523.1

4. Phosphoribosylaminoimidazolecarboxamide formyltransferase, EC 2.1.2.3
   10-Formyltetrahydrofolate + 5-Amino-1-(5-Phospho-D-ribosyl)imidazole-4-carboxamide <-> 5-Formamido-1-(5-phospho-D-ribosyl)imidazole-4-carboxamide + 5,6,7,8-Tetrahydrofolate  (cytosol)
   Genes: WP_018472161.1

5. IMP cyclohydrolase, EC 3.5.4.10
   H2O + IMP <-> 5-Formamido-1-(5-phospho-D-ribosyl)imidazole-4-carboxamide  (cytosol)
   Genes: WP_018472161.1

6. Phosphoribosylglycinamide formyltransferase, EC 2.1.2.2
   10-Formyltetrahydrofolate + N1-(5-Phospho-D-ribosyl)glycinamide <-> N2-Formyl-N1-(5-phospho-D-ribosyl)glycinamide + H+ + 5,6,7,8-Tetrahydrofolate  (cytosol)
   Genes: WP_018472162.1

7. Phosphoribosylformylglycinamidine synthase, EC 6.3.5.3
   ATP + N2-Formyl-N1-(5-phospho-D-ribosyl)glycinamide + L-Glutamine + H2O -> ADP + 2-(Formamido)-N1-(5-phospho-D-ribosyl)acetamidine + L-Glutamate + H+ + Phosphate  (cytosol)
   Genes: WP_018475751.1

8. Phosphoribosylaminoimidazole synthase, EC 6.3.3.1
   ATP + 2-(Formamido)-N1-(5-phospho-D-ribosyl)acetamidine -> ADP + 5-amino-1-(5-phospho-D-ribosyl)imidazole + 2 H+ + Phosphate  (cytosol)
   Genes: WP_018472032.1

9. Aspartate carbamoyltransferase, EC 2.1.3.2
   L-Aspartate + Carbamoyl phosphate -> N-Carbamoyl-L-aspartate + H+ + Phosphate  (cytosol)
   Genes: WP_018476076.1

10. Dihydroorotase, EC 3.5.2.3
   (S)-Dihydroorotate + H2O <-> N-Carbamoyl-L-aspartate + H+  (cytosol)
   Genes: WP_018472047.1 or WP_018473808.1

11. CTP synthase (glutamine), EC 6.3.4.2
   ATP + L-Glutamine + H2O + UTP -> ADP + CTP + L-Glutamate + 2 H+ + Phosphate  (cytosol)
   Genes: WP_018473179.1

12. Dihydoorotic acid dehydrogenase (quinone8)
   (S)-Dihydroorotate + Ubiquinone-8 -> Orotate + Ubiquinol-8  (cytosol)
   Genes: WP_018472720.1

13. Orotate phosphoribosyltransferase, EC 2.4.2.10
   Orotidine 5'-phosphate + Diphosphate <-> Orotate + 5-Phospho-alpha-D-ribose 1-diphosphate  (cytosol)
   Genes: WP_018473027.1

14. Glutamine phosphoribosyldiphosphate amidotransferase, EC 2.4.2.14
   L-Glutamine + H2O + 5-Phospho-alpha-D-ribose 1-diphosphate -> L-Glutamate + Diphosphate + 5-Phospho-beta-D-ribosylamine  (cytosol)
   Genes: WP_026236089.1

15. Phosphoribosylglycinamide synthase, EC 6.3.4.13
   ATP + Glycine + 5-Phospho-beta-D-ribosylamine <-> ADP + N1-(5-Phospho-D-ribosyl)glycinamide + H+ + Phosphate  (cytosol)
   Genes: WP_018473643.1

16. Dihydroorotic acid (menaquinone-8)
   (S)-Dihydroorotate + Menaquinone 8 -> Menaquinol 8 + Orotate  (cytosol)
   Genes: WP_018472720.1

17. Dihydoorotic acid dehydrogenase  irreversible, EC 1.3.99.11
   (S)-Dihydroorotate + O2 -> Hydrogen peroxide + Orotate  (cytosol)
   Genes: WP_018472720.1

18. IMP dehydrogenase, EC 1.1.1.205
   H2O + IMP + Nicotinamide adenine dinucleotide -> H+ + Nicotinamide adenine dinucleotide - reduced + Xanthosine 5'-phosphate  (cytosol)
   Genes: WP_018472616.1 or WP_018474041.1 or WP_026235759.1

19. GMP synthase, EC 6.3.5.2
   ATP + Ammonium + Xanthosine 5'-phosphate -> AMP + GMP + 2 H+ + Diphosphate  (cytosol)
   Genes: WP_018473673.1

20. Guanylate kinase  GMPdATP, EC 2.7.4.8
   DATP + GMP <-> DADP + GDP  (cytosol)
   Genes: WP_018475594.1

21. GMP synthase, EC 6.3.5.2
   ATP + L-Glutamine + H2O + Xanthosine 5'-phosphate -> AMP + L-Glutamate + GMP + 2 H+ + Diphosphate  (cytosol)
   Genes: WP_018473673.1

22. Orotidine-5'-phosphate decarboxylase, EC 4.1.1.23
   H+ + Orotidine 5'-phosphate -> CO2 + UMP  (cytosol)
   Genes: WP_018472724.1

23. Phosphoribosylaminoimidazolesuccinocarboxamide synthase, EC 6.3.2.6
   5-amino-1-(5-phospho-D-ribosyl)imidazole-4-carboxylate + L-Aspartate + ATP -> (S)-2-[5-Amino-1-(5-phospho-D-ribosyl)imidazole-4-carboxamido]succinate + ADP + H+ + Phosphate  (cytosol)
   Genes: WP_026235927.1

Genes: WP_018475523.1, WP_018476106.1, WP_018472161.1, WP_018476076.1, WP_018473179.1, WP_018472720.1, WP_018472047.1, WP_018473808.1, WP_018472162.1, WP_018475594.1, WP_026236089.1, WP_018473673.1, WP_018472616.1, WP_018474041.1, WP_026235759.1, WP_018472724.1, WP_018473027.1, WP_018473643.1, WP_018472032.1, WP_026235927.1, WP_018475751.1

Subsystem: Purine and Pyrimidine Biosynthesis